Organism: Mycobacterium shinjukuense. Proteins placed by automatic annotation (unreviewed entries).

Member: 5-amino-6-(D-ribitylamino)uracil--L-tyrosine 4-hydroxyphenyl transferase (EC 2.5.1.147); 7,8-didemethyl-8-hydroxy-5-deazariboflavin synthase (EC 4.3.1.32). Genes: fbiC (MSHI_03820, A0A7I7MK05)
  5-amino-6-(D-ribitylamino)uracil + L-tyrosine + S-adenosyl-L-methionine = 5-amino-5-(4-hydroxybenzyl)-6-(D-ribitylimino)-5,6-dihydrouracil + 2-iminoacetate + 5'-deoxyadenosine + L-methionine + H(+) [RHEA:55200]
  5-amino-5-(4-hydroxybenzyl)-6-(D-ribitylimino)-5,6-dihydrouracil + S-adenosyl-L-methionine = 7,8-didemethyl-8-hydroxy-5-deazariboflavin + 5'-deoxyadenosine + L-methionine + NH4(+) + H(+) [RHEA:55204]

Pathway: coenzyme F0 biosynthesis (cofactor biosynthesis) in Mycobacterium shinjukuense.
